Streptomycin biosynthesis in Brucella canis (strain ATCC 23365 / NCTC 10854)
Subsystem of Path2Models BMID000000140797, a genome-scale metabolic model of Brucella canis (strain ATCC 23365 / NCTC 10854). It holds 8 reactions and 10 genes.
The model assigns no subsystems; reactions are grouped by the KEGG pathway of their KEGG reaction, so a group may be only a fragment of its pathway. Arrows are two-way because the pipeline did not curate directions.

reaction | equation | compartment | EC | gene rule | PMID
ATP:D-glucose 6-phosphotransferase | H(+) + beta-D-glucose 6-phosphate(2-) + ADP ⇌ ATP + D-glucopyranose | intracellular | 2.7.1.1, 2.7.1.2 | BCAN_RS14980 [BCAN_B1070] | -
1D-myo-Inositol 3-phosphate phosphohydrolase | H2O + 1D-myo-inositol 3-phosphate(2-) ⇌ myo-inositol + phosphate | intracellular | 3.1.3.25 | BCAN_RS07940 [BCAN_A1749] or BCAN_RS11090 [BCAN_B0213] or BCAN_RS13425 [BCAN_B0723] | -
myo-Inositol:NAD+ 2-oxidoreductase | H(+) + NADH(2-) + 2,4,6/3,5-pentahydroxycyclohexanone ⇌ myo-inositol + NAD(+) | intracellular | 1.1.1.18 | iolG [BCAN_B0716] | -
dTDP-4-dehydro-6-deoxy-D-glucose 3,5-epimerase | dTDP-4-dehydro-6-deoxy-L-mannose(2-) ⇌ dTDP-4-dehydro-6-deoxy-alpha-D-glucose | intracellular | 5.1.3.13 | rfbC [BCAN_B0440] or MetaCyc_GJ7I_2643_MONOMER | -
dTDPglucose 4,6-hydro-lyase | H2O + dTDP-4-dehydro-6-deoxy-alpha-D-glucose ⇌ dTDP-alpha-D-glucose | intracellular | 4.2.1.46 | BCAN_RS12605 [BCAN_B0541] or BCAN_RS14055 [BCAN_B0869] | -
dTTP:alpha-D-glucose-1-phosphate thymidylyltransferase | H(+) + diphosphate(3-) + dTDP-alpha-D-glucose ⇌ H(+) + dTTP(3-) + alpha-D-glucose 1-phosphate(2-) | intracellular | 2.7.7.24, 2.7.7.33 | - | -
alpha-D-Glucose 1-phosphate 1,6-phosphomutase | beta-D-glucose 6-phosphate(2-) ⇌ alpha-D-glucose 1-phosphate(2-) | intracellular | 5.4.2.2, 5.4.2.5 | BCAN_RS00280 [BCAN_A0059] | -
dTDP-6-deoxy-L-talose:NADP+ 4-oxidoreductase | H(+) + dTDP-4-dehydro-6-deoxy-L-mannose(2-) + NADPH ⇌ NADP(+) + dTDP-6-deoxy-beta-L-mannose | intracellular | 1.1.1.133, 1.1.1.134 | - | -

Genes: BCAN_RS14980, BCAN_RS07940, BCAN_RS11090, BCAN_RS13425, rfbC, MetaCyc_GJ7I_2643_MONOMER, BCAN_RS12605, BCAN_RS14055, BCAN_RS00280, iolG